A KEGG organism pathway
Organism: Rhizobium bangladeshense (Prokaryotes > Bacteria > Alphaproteobacteria > Rhizobium)
Projected from a reference pathway through KEGG orthologs, so not all of it need apply to this organism.
Only part of this genome's gene assignments is listed here.

Genes:
* dnaK (J2J98_00740): molecular chaperone DnaK [K04043]
* groL (J2J98_04055): chaperonin GroEL [K04077; EC 5.6.1.7]
* groL (J2J98_06195): chaperonin GroEL [K04077; EC 5.6.1.7]
* groL (J2J98_23320): chaperonin GroEL [K04077; EC 5.6.1.7]
* J2J98_19345: gamma-glutamylcyclotransferase [K07232; EC 4.3.2.7]
* J2J98_22310: gamma-glutamylcyclotransferase [K07232; EC 4.3.2.7]

This pathway is Integrated stress response (ISR) signaling pathway - Rhizobium bangladeshense.
KEGG pathway rban04156
Class: Cellular Processes > Cell growth and death
